Organism: Mycobacterium parascrofulaceum ATCC BAA-614. Proteins placed by automatic annotation (unreviewed entries).

Sub-pathway: chorismate from D-erythrose 4-phosphate and phosphoenolpyruvate
Step 1 of 7: 3-deoxy-7-phosphoheptulonate synthase (EC 2.5.1.54). Genes: dhs (HMPREF0591_1932, D5P6Y8)
  D-erythrose 4-phosphate + phosphoenolpyruvate + H2O = 7-phospho-2-dehydro-3-deoxy-D-arabino-heptonate + phosphate [RHEA:14717]
Step 2 of 7: 3-dehydroquinate synthase (EC 4.2.3.4). Genes: aroB (HMPREF0591_5789, D5PHZ5)
  7-phospho-2-dehydro-3-deoxy-D-arabino-heptonate = 3-dehydroquinate + phosphate [RHEA:21968]
Step 3 of 7: 3-dehydroquinate dehydratase (EC 4.2.1.10). Genes: aroQ (HMPREF0591_5788, D5PHZ4)
  3-dehydroquinate = 3-dehydroshikimate + H2O [RHEA:21096]
Step 5 of 7: shikimate kinase (EC 2.7.1.71). Genes: aroK (HMPREF0591_5790, D5PHZ6)
  shikimate + ATP = 3-phosphoshikimate + ADP + H(+) [RHEA:13121]
Step 6 of 7: 3-phosphoshikimate 1-carboxyvinyltransferase (EC 2.5.1.19). Genes: aroA (HMPREF0591_4101, D5PD57)
  3-phosphoshikimate + phosphoenolpyruvate = 5-O-(1-carboxyvinyl)-3-phosphoshikimate + phosphate [RHEA:21256]
Step 7 of 7: chorismate synthase (EC 4.2.3.5). Genes: aroC (HMPREF0591_5791, D5PHZ7)
  5-O-(1-carboxyvinyl)-3-phosphoshikimate = chorismate + phosphate [RHEA:21020]

Pathway: chorismate biosynthesis (metabolic intermediate biosynthesis) in Mycobacterium parascrofulaceum ATCC BAA-614.
